Aromatic amino acid biosynthesis in Candidatus Roseilinea

Genome GCA_025998955.1 (Chloroflexota); 19 of 23 orthologous groups present.

- AroGA, 3-deoxy-D-arabino-heptulosonate 7-phosphate (DAHP) synthase (COG2876; EC 2.5.1.54): KatS3mg053_3683 (BCX05745.1, 341 aa)
- AroG1, 3-deoxy-D-arabino-heptulosonate 7-phosphate (DAHP) synthase (COG0722; EC 2.5.1.54): KatS3mg053_3684 (BCX05746.1, 368 aa)
- AroB, 3-dehydroquinate synthetase (COG0337; EC 4.2.3.4): KatS3mg053_3678 (BCX05740.1, 551 aa)
- AroQ, 3-dehydroquinate dehydratase (COG0757; EC 4.2.1.10): KatS3mg053_3677 (BCX05739.1, 176 aa)
- AroE, Shikimate 5-dehydrogenase (COG0169; EC 1.1.1.25): KatS3mg053_2121 (BCX04183.1, 285 aa), KatS3mg053_3680 (BCX05742.1, 282 aa)
- AroK, Shikimate kinase (COG0703; EC 2.7.1.71): KatS3mg053_3678 (BCX05740.1, 551 aa)
- AroA, 5-enolpyruvylshikimate-3-phosphate synthase (COG0128; EC 2.5.1.19): KatS3mg053_3681 (BCX05743.1, 440 aa)
- AroC, Chorismate synthase (COG0082; EC 4.2.3.5): KatS3mg053_3679 (BCX05741.1, 394 aa)
- PheA, Chorismate mutase (COG1605; EC 5.4.99.5): KatS3mg053_1082 (BCX03144.1, 231 aa)
- PheA2, Prephenate dehydratase (COG0077; EC 4.2.1.51): KatS3mg053_2516 (BCX04578.1, 288 aa)
- TyrA, Prephenate dehydrogenase (COG0287; EC 1.3.1.12): KatS3mg053_0577 (BCX02639.1, 325 aa), KatS3mg053_3682 (BCX05744.1, 271 aa)
- TrpE, Anthranilate/para-aminobenzoate synthases component I (COG0147): KatS3mg053_3908 (BCX05970.1, 504 aa)
- PabA, Anthranilate/para-aminobenzoate synthase component II (glutamine amidotransferase) (COG0512): KatS3mg053_3907 (BCX05969.1, 188 aa)
- TrpD, Anthranilate phosphoribosyltransferase glycosyltransferase domain (COG0547; EC 2.4.2.18): KatS3mg053_3708 (BCX05770.1, 346 aa)
- TrpF, Phosphoribosylanthranilate isomerase (COG0135; EC 5.3.1.24): KatS3mg053_0546 (BCX02608.1, 225 aa)
- TrpC, Indole-3-glycerol phosphate synthase (COG0134; EC 4.1.1.48): KatS3mg053_2984 (BCX05046.1, 287 aa)
- TrpA, Tryptophan synthase alpha chain (COG0159; EC 4.2.1.20): KatS3mg053_3801 (BCX05863.1, 286 aa)
- TrpB, Tryptophan synthase beta chain (COG0133; EC 4.2.1.20): KatS3mg053_1915 (BCX03977.1, 436 aa)
- TrpB2, Predicted alternative tryptophan synthase beta-subunit (paralog of TrpB) (COG1350; EC 4.2.1.20): KatS3mg053_3947 (BCX06009.1, 455 aa)
Not found in this genome: AroG2 (COG3200), AroD (COG0710), AroK2 (COG1685), AroH (COG4401)
